L-phenylalanine degradation in Rhodococcus erythropolis PR4

Class: Amino-acid degradation. Proteins placed by automatic annotation (unreviewed entries).

Other members. Genes: RER_47200 (C0ZNT2)
